# Exopolysaccharide biosynthesis - Caloramator sp. E03
KEGG pathway cale00543
Organism: Caloramator sp. E03 (Prokaryotes > Bacteria > Clostridia > Caloramator)
The steps and any description are KEGG's general ones. This genome's genes are matched to them by orthology.
Class: Metabolism > Glycan biosynthesis and metabolism

Genes
FDN13_06470: undecaprenyl/decaprenyl-phosphate alpha-N-acetylglucosaminyl 1-phosphate transferase [K02851; EC 2.7.8.33, 2.7.8.35]
FDN13_05750: MBOAT family protein [K19294]
cysE (FDN13_13465): serine O-acetyltransferase [K00640; EC 2.3.1.30]
